A KEGG organism pathway
Organism: Taylorella equigenitalis 14/56 (Prokaryotes > Bacteria > Betaproteobacteria > Taylorella)
Genes are placed on KEGG's reference pathway by orthology. The organism may not use every step.

[Reactions]
* Palmitoyl-CoA => trans-Hexadec-2-enoyl-CoA. Palmitoyl-CoA + FAD <=> trans-Hexadec-2-enoyl-CoA + FADH2 (R01279, EC 1.3.8.7). Catalysed by acyl-CoA dehydrogenase: acd12 (KUK_0906).
* Tetradecanoyl-CoA => trans-Tetradec-2-enoyl-CoA. Tetradecanoyl-CoA + FAD <=> trans-Tetradec-2-enoyl-CoA + FADH2 (R03990, EC 1.3.8.7). Catalysed by acyl-CoA dehydrogenase: acd12.
* Lauroyl-CoA => 2-trans-Dodecenoyl-CoA. Lauroyl-CoA + FAD <=> 2-trans-Dodecenoyl-CoA + FADH2 (R03857, EC 1.3.8.7). Catalysed by acyl-CoA dehydrogenase: acd12.
* Decanoyl-CoA => trans-Dec-2-enoyl-CoA. Decanoyl-CoA + FAD <=> trans-Dec-2-enoyl-CoA + FADH2 (R04754, EC 1.3.8.7). Catalysed by acyl-CoA dehydrogenase: acd12.
* Octanoyl-CoA => trans-Oct-2-enoyl-CoA. Octanoyl-CoA + FAD <=> trans-Oct-2-enoyl-CoA + FADH2 (R03777, EC 1.3.8.7). Catalysed by acyl-CoA dehydrogenase: acd12.
* Hexanoyl-CoA => trans-Hex-2-enoyl-CoA. Hexanoyl-CoA + FAD <=> trans-Hex-2-enoyl-CoA + FADH2 (R04751, EC 1.3.8.7). Catalysed by acyl-CoA dehydrogenase: acd12.
* Butanoyl-CoA => Crotonoyl-CoA. Butanoyl-CoA + FAD <=> FADH2 + Crotonoyl-CoA (R01175, EC 1.3.8.7). Catalysed by acyl-CoA dehydrogenase: acd12.

This pathway is Fatty acid degradation - Taylorella equigenitalis 14/56.
KEGG pathway teg00071
Class: Metabolism > Lipid metabolism
